Thiamine biosynthesis

Organism: Olea europaea var. sylvestris
Source: Plant Reactome R-OES-1119629; GO: thiamine biosynthetic process (GO:0009228)

Inferred computationally, by protein orthology, from the curated rice pathway; names of forms and residue numbers follow that pathway's proteins.

Parent pathway: Cofactor biosyntheses

Steps, following the curated links (steps without a link are placed after those that make their inputs):

Step 1. phosphomethylpyrimidine kinase
Inputs: hydroxymethylpyrimidine phosphate + ATP
Outputs: 4-amino-5-hydroxymethyl-2-methylpyrimidine-pyrophosphate + ADP
Location: cytosol
Enzyme or catalyst: OE9A066637, phosphomethylpyrimidine kinase activity (EC 2.7.4.7)
Where:
  hydroxymethylpyrimidine phosphate = 4-amino-2-methyl-5-phosphooxymethylpyrimidine
  4-amino-5-hydroxymethyl-2-methylpyrimidine-pyrophosphate = 4-amino-2-methyl-5-diphosphooxymethylpyrimidine
Followed by: step 2

Step 2. thiamine-phosphate diphosphorylase
Inputs: 4-methyl-5-(beta-hydroxyethyl)thiazole phosphate + 4-amino-5-hydroxymethyl-2-methylpyrimidine-pyrophosphate
Outputs: TMP + PPi
Location: cytosol
Enzyme or catalyst: OE9A066637, thiamine-phosphate diphosphorylase activity (EC 2.5.1.3)
Where:
  4-methyl-5-(beta-hydroxyethyl)thiazole phosphate = 4-methyl-5-(2-phosphonooxyethyl)thiazole
  TMP = thiamine(1+) monophosphate

Step 3. 1-deoxy-D-xylulose-5-phosphate synthase
Inputs: D-glyceraldehyde-3-phosphate + PYR
Outputs: 1-deoxy-D-xylulose 5-phosphate + CO2
Location: cytosol
Enzyme or catalyst: 1-deoxy-D-xylulose-5-phosphate synthase, 1-deoxy-D-xylulose-5-phosphate synthase activity (EC 2.2.1.7)
Where:
  D-glyceraldehyde-3-phosphate = glyceraldehyde 3-phosphate
  PYR = pyruvate
  1-deoxy-D-xylulose-5-phosphate synthase = any of Homologues of transketolase (LOC_OS05G33840.1), OE9A060863
  Homologues of transketolase (LOC_OS05G33840.1) = any of OE9A054983, OE9A087451, OE9A038816
Leads on, in another pathway, to: 2-C-methyl-D-erythritol-4-phosphate+NADP+->1-deoxy-D-xylulose 5-phosphate+NADPH (in Methylerythritol phosphate pathway)

Members (5): OE9A038816, OE9A054983, OE9A060863, OE9A066637, OE9A087451